RNA processing > mRNA silencing > miRNA pathway > DCL1-HYL1 miRNA biogenesis complex > component HYL1
Aquilegia oxysepala, MapMan bin assignment (PLAZA 5.0)

Identifier: 16.9.2.1.2
Parent bin: RNA processing > mRNA silencing > miRNA pathway > DCL1-HYL1 miRNA biogenesis complex

Genes assigned to this bin (1):
- Aqoxy5G01370
